N(7)-methylguanine-tRNA biosynthesis in Loigolactobacillus rennini DSM 20253

Class: tRNA modification. Proteins placed by automatic annotation (unreviewed entries).

Member: tRNA (guanine(46)-N(7))-methyltransferase (EC 2.1.1.33). Genes: trmB (FC24_GL000696, A0A0R2CZ29)
  guanosine(46) in tRNA + S-adenosyl-L-methionine = N(7)-methylguanosine(46) in tRNA + S-adenosyl-L-homocysteine [RHEA:42708]
